RNA processing > pre-mRNA splicing > U2-type-intron-specific major spliceosome > U5 small nuclear ribonucleoprotein particle (snRNP) > protein factor (PRPF8/SUS2)
Secale cereale, MapMan bin assignment (PLAZA 5.0)

Identifier: 16.2.1.4.4
Parent bin: RNA processing > pre-mRNA splicing > U2-type-intron-specific major spliceosome > U5 small nuclear ribonucleoprotein particle (snRNP)

Genes assigned to this bin (2):
- GWHGASIY021556
- GWHGASIY026000
